Protein lipoylation via exogenous pathway in Aspergillus arachidicola

Class: Protein modification. Proteins placed by automatic annotation (unreviewed entries).

Other members. Genes: AARAC_007893 (A0A2G7FM67)
